Phytohormone action > signalling peptides > NCRP (non-cysteine-rich-peptide) category > CIF-peptide activity
Lonicera japonica, MapMan bin assignment (PLAZA 5.0)

Identifier: 11.10.1.4
Parent bin: Phytohormone action > signalling peptides > NCRP (non-cysteine-rich-peptide) category
Child terms with annotated genes: Phytohormone action > signalling peptides > NCRP (non-cysteine-rich-peptide) category > CIF-peptide activity > CIF/TWS1-peptide receptor (GSO) (1)

Phytohormone action > signalling peptides > NCRP (non-cysteine-rich-peptide) category > CIF-peptide activity > CIF/TWS1-peptide receptor (GSO) (1):
Lj1C1151T7
